# Phenylalanine metabolism - Nocardioidaceae bacterium TYQ2
KEGG pathway nbt00360
Organism: Nocardioidaceae bacterium TYQ2 (Prokaryotes > Bacteria > Actinomycetota > unclassified Nocardioidaceae)
The steps and any description are KEGG's general ones. This genome's genes are matched to them by orthology.
Class: Metabolism > Amino acid metabolism

## Reactions
* trans-Cinnamate => cis-3-(3-Carboxyethenyl)-3,5-cyclohexadiene-1,2-diol. trans-Cinnamate + Oxygen + NADH + H+ <=> cis-3-(3-Carboxyethenyl)-3,5-cyclohexadiene-1,2-diol + NAD+ (R06783, EC 1.14.12.19). Catalysed by 3-phenylpropionate/trans-cinnamate dioxygenase ferredoxin reductase component: KLP28_09980, KLP28_11175; 3-phenylpropionate/trans-cinnamate dioxygenase ferredoxin component: KLP28_15810, KLP28_16870.
* (3S)-3-Hydroxyadipyl-CoA => 3-Oxoadipyl-CoA. (3S)-3-Hydroxyadipyl-CoA + NAD+ <=> 3-Oxoadipyl-CoA + NADH + H+ (R06941, EC 1.1.1.157). Catalysed by 3-hydroxybutyryl-CoA dehydrogenase: KLP28_13625, KLP28_14775.
* Phenylpropanoate => cis-3-(Carboxy-ethyl)-3,5-cyclo-hexadiene-1,2-diol. Phenylpropanoate + Oxygen + NADH + H+ <=> cis-3-(Carboxy-ethyl)-3,5-cyclo-hexadiene-1,2-diol + NAD+ (R06782, EC 1.14.12.19). Catalysed by 3-phenylpropionate/trans-cinnamate dioxygenase ferredoxin reductase component: KLP28_09980, KLP28_11175; 3-phenylpropionate/trans-cinnamate dioxygenase ferredoxin component: KLP28_15810, KLP28_16870.
* Phenylpyruvate <=> L-Phenylalanine. L-Phenylalanine + 2-Oxoglutarate <=> Phenylpyruvate + L-Glutamate (R00694, EC 2.6.1.1, 2.6.1.9). Catalysed by aspartate aminotransferase: KLP28_05405; histidinol-phosphate aminotransferase: KLP28_02100, hisC (KLP28_05790).
* Phenylacetaldehyde <=> Phenylacetic acid. Phenylacetaldehyde + NAD+ + H2O <=> Phenylacetic acid + NADH + H+ (R02536, EC 1.2.1.39). Catalysed by phenylacetaldehyde dehydrogenase: KLP28_13070.
* 2-Phenylacetamide => Phenylacetic acid. 2-Phenylacetamide + H2O <=> Phenylacetic acid + Ammonia (R02540, EC 3.5.1.4). Catalysed by amidase: KLP28_01415, KLP28_03045, KLP28_12885.
* L-Phenylalanine => 2-Phenylacetamide. L-Phenylalanine + Oxygen <=> 2-Phenylacetamide + CO2 (R00698, EC 1.11.1.21). Catalysed by catalase-peroxidase: katG (KLP28_02575), katG (KLP28_07560).
* Phenethylamine <=> Phenylacetaldehyde. Phenethylamine + Oxygen + H2O <=> Phenylacetaldehyde + Ammonia + Hydrogen peroxide (R02613, EC 1.4.3.4). Catalysed by monoamine oxidase: KLP28_12290.
